Oxidative phosphorylation in Georhizobium profundi

Class: Energy metabolism. Proteins placed by automatic annotation (unreviewed entries).

Member: cytochrome-c oxidase (EC 7.1.1.9). Genes: ctaD (D5400_06715, A0A3Q8XPY1), ctaD (D5400_17325, A0A3S9B7A2), ccoN (D5400_17975, A0A3S9B7Q6)
  4 Fe(II)-[cytochrome c] + O2 + 8 H(+)(in) = 4 Fe(III)-[cytochrome c] + 2 H2O + 4 H(+)(out) [RHEA:11436]
Other members. Genes: ccoP (D5400_17960, A0A3Q8XQD2)
